Pathway: Vancomycin resistance - Klebsiella pasteurii
KEGG pathway kpas01502
Organism: Klebsiella pasteurii (Prokaryotes > Bacteria > Enterobacteria > Klebsiella)
The steps and any description are KEGG's general ones. This genome's genes are matched to them by orthology.
Class: Human Diseases > Drug resistance: antimicrobial

Genes:
* mraY (LUW96_11185): phospho-N-acetylmuramoyl-pentapeptide-transferase [K01000; EC 2.7.8.13]
* alr (LUW96_08455): alanine racemase [K01775; EC 5.1.1.1]
* dadX (LUW96_24105): catabolic alanine racemase DadX [K01775; EC 5.1.1.1]
* alr (LUW96_28500): alanine racemase [K01775; EC 5.1.1.1]
* LUW96_11210: D-alanine--D-alanine ligase [K01921; EC 6.3.2.4]
* ddlA (LUW96_12600): D-alanine--D-alanine ligase [K01921; EC 6.3.2.4]
* murF (LUW96_11180): UDP-N-acetylmuramoyl-tripeptide--D-alanyl-D-alanine ligase [K01929; EC 6.3.2.10]
* murG (LUW96_11200): undecaprenyldiphospho-muramoylpentapeptide beta-N-acetylglucosaminyltransferase [K02563; EC 2.4.1.227]
